AGORA2 Pseudomonas aeruginosa F22031: Peptide metabolism
Organism: Pseudomonas aeruginosa F22031
18 reactions and 5 genes.
Reactions are grouped by the subsystem they have in other AGORA2 strains.

reaction | equation | compartment | EC | gene rule | PMID
ALAASP1c: Hydrolysis of L-alanyl-L-aspartate | L-alanyl-L-aspartate + Water ⇌ L-alanine + L-aspartate | cytoplasm | 3.4.11.23 | Pseudomonas_aeruginosa_F22031__.RAST.CDS.4148 or Pseudomonas_aeruginosa_F22031__.RAST.CDS.3801 or Pseudomonas_aeruginosa_F22031__.RAST.CDS.4814 or Pseudomonas_aeruginosa_F22031__.RAST.CDS.3552 or Pseudomonas_aeruginosa_F22031__.RAST.CDS.4392 | -
ALAGLN1c: Hydrolysis of L-alanyl-L-glutamine | L-alanyl-L-glutamine + Water ⇌ L-alanine + L-glutamine | cytoplasm | 3.4.11.23 | Pseudomonas_aeruginosa_F22031__.RAST.CDS.4148 or Pseudomonas_aeruginosa_F22031__.RAST.CDS.3801 or Pseudomonas_aeruginosa_F22031__.RAST.CDS.4814 or Pseudomonas_aeruginosa_F22031__.RAST.CDS.3552 or Pseudomonas_aeruginosa_F22031__.RAST.CDS.4392 | -
ALAGLU1c: Hydrolysis of L-alanyl-L-glutamate | L-alanyl-L-glutamate + Water ⇌ L-alanine + L-glutamate | cytoplasm | 3.4.11.23 | Pseudomonas_aeruginosa_F22031__.RAST.CDS.3801 or Pseudomonas_aeruginosa_F22031__.RAST.CDS.4148 or Pseudomonas_aeruginosa_F22031__.RAST.CDS.4814 or Pseudomonas_aeruginosa_F22031__.RAST.CDS.3552 or Pseudomonas_aeruginosa_F22031__.RAST.CDS.4392 | -
ALAGLY1c: Hydrolysis of L-alanylglycine | L-alanylglycine + Water ⇌ L-alanine + Glycine | cytoplasm | 3.4.11.23 | Pseudomonas_aeruginosa_F22031__.RAST.CDS.3801 or Pseudomonas_aeruginosa_F22031__.RAST.CDS.4148 or Pseudomonas_aeruginosa_F22031__.RAST.CDS.4814 or Pseudomonas_aeruginosa_F22031__.RAST.CDS.3552 or Pseudomonas_aeruginosa_F22031__.RAST.CDS.4392 | -
ALAHIS1c: Hydrolysis of L-alanyl-L-histidine | L-alanyl-L-histidine + Water ⇌ L-alanine + L-histidine | cytoplasm | 3.4.11.23 | Pseudomonas_aeruginosa_F22031__.RAST.CDS.3801 or Pseudomonas_aeruginosa_F22031__.RAST.CDS.4148 or Pseudomonas_aeruginosa_F22031__.RAST.CDS.4814 or Pseudomonas_aeruginosa_F22031__.RAST.CDS.3552 or Pseudomonas_aeruginosa_F22031__.RAST.CDS.4392 | -
ALALEU1c: Hydrolysis of L-alanyl-L-leucine | L-alanyl-L-leucine + Water ⇌ L-alanine + L-leucine | cytoplasm | 3.4.11.23 | Pseudomonas_aeruginosa_F22031__.RAST.CDS.3801 or Pseudomonas_aeruginosa_F22031__.RAST.CDS.4148 or Pseudomonas_aeruginosa_F22031__.RAST.CDS.4814 or Pseudomonas_aeruginosa_F22031__.RAST.CDS.3552 or Pseudomonas_aeruginosa_F22031__.RAST.CDS.4392 | -
ALATHR1c: Hydrolysis of L-alanyl-L-threonine | L-alanyl-L-threonine + Water ⇌ L-alanine + L-threonine | cytoplasm | 3.4.11.23 | Pseudomonas_aeruginosa_F22031__.RAST.CDS.4814 or Pseudomonas_aeruginosa_F22031__.RAST.CDS.4148 or Pseudomonas_aeruginosa_F22031__.RAST.CDS.3801 or Pseudomonas_aeruginosa_F22031__.RAST.CDS.3552 or Pseudomonas_aeruginosa_F22031__.RAST.CDS.4392 | -
METALA1c: Hydrolysis of L-methionyl-L-alanine | Water + L-methionyl-L-alanine ⇌ L-alanine + L-methionine | cytoplasm | 3.4.11.23 | Pseudomonas_aeruginosa_F22031__.RAST.CDS.4148 or Pseudomonas_aeruginosa_F22031__.RAST.CDS.3801 or Pseudomonas_aeruginosa_F22031__.RAST.CDS.4814 or Pseudomonas_aeruginosa_F22031__.RAST.CDS.3552 or Pseudomonas_aeruginosa_F22031__.RAST.CDS.4392 | -
GLYMET1c: Hydrolysis of Glycyl-L-methionine | Glycyl-L-methionine + Water ⇌ Glycine + L-methionine | cytoplasm | 3.4.11.23 | Pseudomonas_aeruginosa_F22031__.RAST.CDS.4814 or Pseudomonas_aeruginosa_F22031__.RAST.CDS.3801 or Pseudomonas_aeruginosa_F22031__.RAST.CDS.4148 or Pseudomonas_aeruginosa_F22031__.RAST.CDS.3552 or Pseudomonas_aeruginosa_F22031__.RAST.CDS.4392 | -
GLYASN1c: Hydrolysis of Glycyl-L-asparagine | Glycyl-L-asparagine + Water ⇌ L-asparagine + Glycine | cytoplasm | 3.4.11.23 | Pseudomonas_aeruginosa_F22031__.RAST.CDS.4814 or Pseudomonas_aeruginosa_F22031__.RAST.CDS.3801 or Pseudomonas_aeruginosa_F22031__.RAST.CDS.4148 or Pseudomonas_aeruginosa_F22031__.RAST.CDS.3552 or Pseudomonas_aeruginosa_F22031__.RAST.CDS.4392 | -
GLYASP1c: Hydrolysis of Glycyl-L-aspartate | Glycyl-L-aspartate + Water ⇌ L-aspartate + Glycine | cytoplasm | 3.4.11.23 | Pseudomonas_aeruginosa_F22031__.RAST.CDS.4814 or Pseudomonas_aeruginosa_F22031__.RAST.CDS.4148 or Pseudomonas_aeruginosa_F22031__.RAST.CDS.3801 or Pseudomonas_aeruginosa_F22031__.RAST.CDS.3552 or Pseudomonas_aeruginosa_F22031__.RAST.CDS.4392 | -
GLYGLN1c: Hydrolysis of Glycyl-L-glutamine | Glycyl-L-glutamine + Water ⇌ L-glutamine + Glycine | cytoplasm | 3.4.11.23 | Pseudomonas_aeruginosa_F22031__.RAST.CDS.4148 or Pseudomonas_aeruginosa_F22031__.RAST.CDS.3801 or Pseudomonas_aeruginosa_F22031__.RAST.CDS.4814 or Pseudomonas_aeruginosa_F22031__.RAST.CDS.3552 or Pseudomonas_aeruginosa_F22031__.RAST.CDS.4392 | -
GLYGLU1c: Hydrolysis of Glycyl-L-glutamate | Glycyl-L-glutamate + Water ⇌ L-glutamate + Glycine | cytoplasm | 3.4.11.23 | Pseudomonas_aeruginosa_F22031__.RAST.CDS.3801 or Pseudomonas_aeruginosa_F22031__.RAST.CDS.4148 or Pseudomonas_aeruginosa_F22031__.RAST.CDS.4814 or Pseudomonas_aeruginosa_F22031__.RAST.CDS.3552 or Pseudomonas_aeruginosa_F22031__.RAST.CDS.4392 | -
GLYLEUHYDROc: Hydrolysis of Glycylleucine | Glycylleucine + Water ⇌ Glycine + L-leucine | cytoplasm | 3.4.11.2 | Pseudomonas_aeruginosa_F22031__.RAST.CDS.3801 or Pseudomonas_aeruginosa_F22031__.RAST.CDS.4148 or Pseudomonas_aeruginosa_F22031__.RAST.CDS.4814 or Pseudomonas_aeruginosa_F22031__.RAST.CDS.3552 or Pseudomonas_aeruginosa_F22031__.RAST.CDS.4392 | -
GLYPHEHYc: Hydrolysis of Glycylphenylalanine | Glycylphenylalanine + Water ⇌ Glycine + L-phenylalanine | cytoplasm | 3.4.11.2 | Pseudomonas_aeruginosa_F22031__.RAST.CDS.4148 or Pseudomonas_aeruginosa_F22031__.RAST.CDS.3801 or Pseudomonas_aeruginosa_F22031__.RAST.CDS.4814 or Pseudomonas_aeruginosa_F22031__.RAST.CDS.3552 or Pseudomonas_aeruginosa_F22031__.RAST.CDS.4392 | -
GLYPROPRO1c: Hydrolysis of Prolylglycine | Glycylproline + Water ⇌ Glycine + L-proline | cytoplasm | 3.4.13.18 | Pseudomonas_aeruginosa_F22031__.RAST.CDS.3801 or Pseudomonas_aeruginosa_F22031__.RAST.CDS.4148 or Pseudomonas_aeruginosa_F22031__.RAST.CDS.4814 or Pseudomonas_aeruginosa_F22031__.RAST.CDS.3552 or Pseudomonas_aeruginosa_F22031__.RAST.CDS.4392 | -
GLYTYR1c: Hydrolysis of Glycyl-L-tyrosine | Glycyl-L-tyrosine + Water ⇌ Glycine + L-tyrosine | cytoplasm | 3.4.11.23 | Pseudomonas_aeruginosa_F22031__.RAST.CDS.4814 or Pseudomonas_aeruginosa_F22031__.RAST.CDS.3801 or Pseudomonas_aeruginosa_F22031__.RAST.CDS.4148 or Pseudomonas_aeruginosa_F22031__.RAST.CDS.3552 or Pseudomonas_aeruginosa_F22031__.RAST.CDS.4392 | -
AMPTASEGC: Gly-Cys aminopeptidase | Gly-Cys + Water → L-cysteine + Glycine | cytoplasm | - | Pseudomonas_aeruginosa_F22031__.RAST.CDS.3801 or Pseudomonas_aeruginosa_F22031__.RAST.CDS.4148 or Pseudomonas_aeruginosa_F22031__.RAST.CDS.4814 or Pseudomonas_aeruginosa_F22031__.RAST.CDS.3552 or Pseudomonas_aeruginosa_F22031__.RAST.CDS.4392 | -

Genes: Pseudomonas_aeruginosa_F22031__.RAST.CDS.4148, Pseudomonas_aeruginosa_F22031__.RAST.CDS.3801, Pseudomonas_aeruginosa_F22031__.RAST.CDS.4814, Pseudomonas_aeruginosa_F22031__.RAST.CDS.3552, Pseudomonas_aeruginosa_F22031__.RAST.CDS.4392